UDP-D-galacturonate biosynthesis in Zea mays

Organism: Zea mays. PlantSEED functional roles with their genes and reactions; genes were assigned by protein similarity to curated Arabidopsis enzymes.

Galacturonokinase (EC 2.7.1.44)
  genes: LOC100272872 (GRMZM6G208469_P01)
  ATP + D-Galacturonate <=> ADP + H+ + D-Galacturonate 1-phosphate
UDP-sugar pyrophosphorylase (EC 2.7.7.64)
  genes: LOC100285949 (GRMZM2G161493_P01), LOC100382378 (GRMZM2G116586_P01), LOC100279878 (GRMZM2G044629_P03), LOC100282551 (GRMZM2G019986_P01)
  UTP + H+ + beta-L-Arabinose 1-phosphate <=> PPi + UDP-L-ARABINOSE
  PPi + UDPgalacturonate <=> UTP + H+ + D-Galacturonate 1-phosphate
  UTP + H+ + 1-Phospho-alpha-D-glucuronate <=> PPi + UDPglucuronate
UDP-glucuronate 4-epimerase (EC 5.1.3.6)
  genes: LOC100280936 (GRMZM2G429118_P01), LOC100284577 (GRMZM2G052357_P01), LOC103642738 (GRMZM2G161233_P01), LOC732831 (GRMZM2G042179_P01), GRMZM2G163610_P01, LOC103637966 (GRMZM2G455306_P01), LOC100274751 (GRMZM2G110558_P01), LOC103639352 (GRMZM2G017678_P01), GRMZM2G170336_P01
  UDPglucuronate <=> UDPgalacturonate

Class: Carbohydrates

MetaCyc pathways covered: UDP-α-D-galacturonate biosynthesis II (from D-galacturonate); UDP-α-D-galacturonate biosynthesis I (from UDP-D-glucuronate)